Purine synthesis in Bifidobacterium adolescentis ERR2230077
Subsystem of AGORA2 Bifidobacterium adolescentis ERR2230077, a genome-scale metabolic model of Bifidobacterium adolescentis ERR2230077, version 2.01. It holds 11 reactions and 11 genes.

1. adenylsuccinate lyase (ADSL1r), EC 4.3.2.2
   N6-(1,2-Dicarboxyethyl)-AMP <-> AMP + Fumarate  (cytosol)
   Genes: ERR2230077.contigs.RAST.CDS.1329
   Rhea 16856; KEGG R01083; MetaNetX MNXR95493

2. adenylosuccinate lyase (ADSL2r), EC 4.3.2.2
   (S)-2-[5-Amino-1-(5-phospho-D-ribosyl)imidazole-4-carboxamido]succinate <-> 5-Amino-1-(5-Phospho-D-ribosyl)imidazole-4-carboxamide + Fumarate  (cytosol)
   Genes: ERR2230077.contigs.RAST.CDS.1329
   MetaNetX MNXR95494

3. Phosphoribosylaminoimidazolecarboxamide Formyltransferase (AICART), EC 2.1.2.3
   10-Formyltetrahydrofolate + 5-Amino-1-(5-Phospho-D-ribosyl)imidazole-4-carboxamide <-> 5-Formamido-1-(5-phospho-D-ribosyl)imidazole-4-carboxamide + 5,6,7,8-Tetrahydrofolate  (cytosol)
   Genes: ERR2230077.contigs.RAST.CDS.1625 and ERR2230077.contigs.RAST.CDS.1625
   Rhea 22195; KEGG R04560; MetaNetX MNXR95639

4. IMP Cyclohydrolase (IMPC), EC 2.1.2.3, 3.5.4.10
   Water + IMP <-> 5-Formamido-1-(5-phospho-D-ribosyl)imidazole-4-carboxamide  (cytosol)
   Genes: ERR2230077.contigs.RAST.CDS.1625 and ERR2230077.contigs.RAST.CDS.1625
   Rhea 18448; KEGG R01127; MetaNetX MNXR100783

5. Glutamine Phosphoribosyldiphosphate Amidotransferase (GLUPRT), EC 2.4.2.14
   L-glutamine + Water + 5-Phospho-alpha-D-ribose 1-diphosphate -> L-glutamate + Diphosphate + 5-Phospho-beta-D-ribosylamine  (cytosol)
   Genes: ERR2230077.contigs.RAST.CDS.1294
   Rhea 14908; KEGG R01072; MetaNetX MNXR100287

6. phosphoribosylglycinamide synthetase (PRAGS), EC 6.3.4.13
   ATP + Glycine + 5-Phospho-beta-D-ribosylamine -> ADP + N1-(5-Phospho-D-ribosyl)glycinamide + proton + hydrogenphosphate  (cytosol)
   Genes: ERR2230077.contigs.RAST.CDS.528 or ERR2230077.contigs.RAST.CDS.1292
   MetaNetX MNXR69784

7. GAR transformylase-T (GART), EC 2.1.2.-
   ATP + Formate + N1-(5-Phospho-D-ribosyl)glycinamide -> ADP + N2-Formyl-N1-(5-phospho-D-ribosyl)glycinamide + proton + hydrogenphosphate  (cytosol)
   Genes: ERR2230077.contigs.RAST.CDS.1299
   MetaNetX MNXR2552

8. Phosphoribosylformylglycinamidine Synthase (PRFGS), EC 6.3.5.3
   ATP + N2-Formyl-N1-(5-phospho-D-ribosyl)glycinamide + L-glutamine + Water -> ADP + 2-(Formamido)-N1-(5-phospho-D-ribosyl)acetamidine + L-glutamate + proton + hydrogenphosphate  (cytosol)
   Genes: ERR2230077.contigs.RAST.CDS.1297 and unknown gene and ERR2230077.contigs.RAST.CDS.1297
   MetaNetX MNXR103165

9. phosphoribosylaminoimidazole synthase (PRAIS), EC 6.3.3.1
   ATP + 2-(Formamido)-N1-(5-phospho-D-ribosyl)acetamidine -> ADP + 5-amino-1-(5-phospho-D-ribosyl)imidazole + 2 proton + hydrogenphosphate  (cytosol)
   Genes: ERR2230077.contigs.RAST.CDS.1293
   MetaNetX MNXR103157

10. Phosphoribosylaminoimidazole carboxylase (AIRC4), EC 4.1.1.21
   5-amino-1-(5-phospho-D-ribosyl)imidazole + ATP + Bicarbonate -> 5-amino-1-(5-phospho-D-ribosyl)imidazole-4-carboxylate + ADP + proton + hydrogenphosphate  (cytosol)
   Genes: ERR2230077.contigs.RAST.CDS.1288 and ERR2230077.contigs.RAST.CDS.1289
   MetaNetX MNXR79878

11. phosphoribosylaminoimidazolesuccinocarboxamide synthase (PRASCSi), EC 6.3.2.6
   5-amino-1-(5-phospho-D-ribosyl)imidazole-4-carboxylate + L-aspartate + ATP -> (S)-2-[5-Amino-1-(5-phospho-D-ribosyl)imidazole-4-carboxamido]succinate + ADP + proton + hydrogenphosphate  (cytosol)
   Genes: ERR2230077.contigs.RAST.CDS.1298
   MetaNetX MNXR103158

Genes: ERR2230077.contigs.RAST.CDS.1329, ERR2230077.contigs.RAST.CDS.1625, ERR2230077.contigs.RAST.CDS.1288, ERR2230077.contigs.RAST.CDS.1289, ERR2230077.contigs.RAST.CDS.1299, ERR2230077.contigs.RAST.CDS.1294, ERR2230077.contigs.RAST.CDS.528, ERR2230077.contigs.RAST.CDS.1292, ERR2230077.contigs.RAST.CDS.1293, ERR2230077.contigs.RAST.CDS.1298, ERR2230077.contigs.RAST.CDS.1297